Organism: Tolumonas auensis DSM 9187, genome GCF_000023065.1 (Gammaproteobacteria); 8 of 9 orthologous groups of one pathway present.

- FolE, GTP cyclohydrolase I (COG0302; EC 3.5.4.16): TOLA_RS05735 (WP_012729341.1, 216 aa)
  GTP + H2O = 7,8-dihydroneopterin 3'-triphosphate + formate + H(+)
- NIF3, GTP cyclohydrolase II (COG0327; EC 3.5.4.16): TOLA_RS07975 (WP_015878647.1, 252 aa)
  GTP + H2O = 7,8-dihydroneopterin 3'-triphosphate + formate + H(+)
- PhoA, Alkaline phosphatase (COG1785; EC 3.1.3.1): TOLA_RS15690 (WP_015880094.1, 472 aa), TOLA_RS15695 (WP_015880095.1, 457 aa)
  a phosphate monoester + H2O = an alcohol + phosphate
- FolB, Dihydroneopterin aldolase (COG1539; EC 4.1.2.25): TOLA_RS13565 (WP_015879709.1, 116 aa)
  7,8-dihydroneopterin = 6-hydroxymethyl-7,8-dihydropterin + glycolaldehyde
- FolK, 7,8-dihydro-6-hydroxymethylpterin-pyrophosphokinase (COG0801; EC 2.7.6.3): TOLA_RS11675 (WP_015879366.1, 161 aa), TOLA_RS13560 (WP_015879708.1, 162 aa)
  6-hydroxymethyl-7,8-dihydropterin + ATP = (7,8-dihydropterin-6-yl)methyl diphosphate + AMP + H(+)
- FolP, Dihydropteroate synthase (COG0294; EC 2.5.1.15): TOLA_RS11435 (WP_015879317.1, 280 aa)
  (7,8-dihydropterin-6-yl)methyl diphosphate + 4-aminobenzoate = 7,8-dihydropteroate + diphosphate
- FolC, Folylpolyglutamate synthase/Dihydrofolate synthase (COG0285; EC 6.3.2.12;EC 6.3.2.17): TOLA_RS07985 (WP_015878649.1, 418 aa)
  7,8-dihydropteroate + L-glutamate + ATP = 7,8-dihydrofolate + ADP + phosphate + H(+); (6S)-5,6,7,8-tetrahydrofolyl-(gamma-L-Glu)(n) + L-glutamate + ATP = (6S)-5,6,7,8-tetrahydrofolyl-(gamma-L-Glu)(n+1) + ADP + phosphate + H(+)
- FolA, Dihydrofolate reductase (COG0262; EC 1.5.1.3): TOLA_RS12065 (WP_015879438.1, 163 aa)
  (6S)-5,6,7,8-tetrahydrofolate + NADP(+) = 7,8-dihydrofolate + NADPH + H(+)
Not found in this genome: FolE2 (COG1469)

Pathway or system: Folate biosynthesis.
